Pathway: Bile secretion - Cavia porcellus (domestic guinea pig)
KEGG pathway cpoc04976
Organism: Cavia porcellus (domestic guinea pig) (Eukaryotes > Animals > Mammals > Rodents)
Genes are placed on KEGG's reference pathway by orthology. The organism may not use every step.
Class: Organismal Systems > Digestive system

Bile is a vital secretion, essential for digestion and absorption of fats and fat-soluble vitamins in the small intestine. Moreover, bile is an important route of elimination for excess cholesterol and many waste product, bilirubin, drugs and toxic compounds. Bile secretion depends on the function of membrane transport systems in hepatocytes and cholangiocytes and on the structural and functional integrity of the biliary tree. The hepatocytes generate the so-called primary bile in their canaliculi. Cholangiocytes modify the canalicular bile by secretory and reabsorptive processes as bile passes through the bile ducts. The main solutes in bile are bile acids, which stimulate bile secretion osmotically, as well as facilitate the intestinal absorption of dietary lipids by their detergent properties. Bile acids are also important signalling molecules. Through the activation of nuclear receptors, they regulate their own synthesis and transport rates.

[Interactions and regulation (reference wiring, genes placed by orthology)]
  Key: -> activation, -| inhibition, => induced expression, =| repressed expression, --- binding, -+- dissociation, ..> indirect effect, -/- lost interaction, ... state change.
  Cholic acid/Chenodeoxycholate/Taurocholate --- Nr1h4
  Nr1h4 --- Rxra
  Nr1h4 => Nr0b2; Abcb11; Abcc2
  Nr0b2 =| Cyp7a1; Slco1a2 group (Slco1a2, 100718030 [SLCO1B], 100718313 [SLCO1B], 100718591 [SLCO1B], 100718861 [SLCO1B], 100719136 [SLCO1B]); Slc10a1
  Nr1h4 => the complex of Slc51a + Slc51b/100713971 [OSTBETA]
  Sct -> Sctr
  Sctr -> 100732158 [GNAS]/100732436 [GNAS]
  100732158 [GNAS]/100732436 [GNAS] -> Adcy1 group (Adcy1, Adcy2, Adcy3, Adcy4, Adcy5, Adcy6, Adcy7, Adcy8, Adcy9)
  Adcy1 group -> 3',5'-Cyclic AMP
  3',5'-Cyclic AMP -> Prkacb/Prkaca
  Prkacb/Prkaca -> Cftr

[Genes]
  Hmgcr (100726509): 3-hydroxy-3-methylglutaryl-Coenzyme A reductase [K00021; EC 1.1.1.34]
  Cyp7a1 (100337633): LOW QUALITY PROTEIN: cholesterol 7-alpha-monooxygenase [K00489; EC 1.14.14.23]
  Baat (100719696): bile acid-CoA:amino acid N-acyltransferase [K00659; EC 2.3.1.65, 3.1.2.27, 3.1.2.2]
  Baat (100719973): bile acid-CoA:amino acid N-acyltransferase-like [K00659; EC 2.3.1.65, 3.1.2.27, 3.1.2.2]
  100135631: UDP-glucuronosyltransferase 2A3 precursor [K00699; EC 2.4.1.17]
  Ugt2b22 (100379241): UDP-glucuronosyltransferase 2B22 precursor [K00699; EC 2.4.1.17]
  Ugt2b21 (100379243): UDP-glucuronosyltransferase 2B21 precursor [K00699; EC 2.4.1.17]
  100717542: UDP-glucuronosyltransferase 2A1 isoform X2 [K00699; EC 2.4.1.17]
  100719992: LOW QUALITY PROTEIN: UDP-glucuronosyltransferase 1-8-like [K00699; EC 2.4.1.17]
  100720542: UDP-glucuronosyltransferase 1-9-like [K00699; EC 2.4.1.17]
  100721081: UDP-glucuronosyltransferase 1-8-like [K00699; EC 2.4.1.17]
  100721353: LOW QUALITY PROTEIN: UDP-glucuronosyltransferase 1-9 [K00699; EC 2.4.1.17]
  100721632: UDP-glucuronosyltransferase 1-10 [K00699; EC 2.4.1.17]
  100723893: UDP-glucuronosyltransferase 2B7-like [K00699; EC 2.4.1.17]
  100724446: LOW QUALITY PROTEIN: UDP-glucuronosyltransferase 2B17-like [K00699; EC 2.4.1.17]
  100725815: UDP-glucuronosyltransferase 2B4-like isoform X1 [K00699; EC 2.4.1.17]
  100726256: UDP-glucuronosyltransferase 2B31-like isoform X2 [K00699; EC 2.4.1.17]
  100726717: UDP-glucuronosyltransferase 2B13-like [K00699; EC 2.4.1.17]
  100726785: UDP-glucuronosyltransferase 2B17-like [K00699; EC 2.4.1.17]
  100726998: UDP-glucuronosyltransferase 2B17 isoform X1 [K00699; EC 2.4.1.17]
  100727060: UDP-glucuronosyltransferase 2B14-like [K00699; EC 2.4.1.17]
  100731122: UDP-glucuronosyltransferase 1-9 isoform X4 [K00699; EC 2.4.1.17]
  106026682: UDP-glucuronosyltransferase 2A1-like [K00699; EC 2.4.1.17]
  Ephx1 (100721931): epoxide hydrolase 1 [K01253; EC 3.3.2.9]
  Fxyd2 (100730279): sodium/potassium-transporting ATPase subunit gamma isoform X5 [K01538]
  Atp1a1 (100192382): sodium/potassium-transporting ATPase subunit alpha-1 [K01539; EC 7.2.2.13]
  Atp1a3 (100712985): sodium/potassium-transporting ATPase subunit alpha-3 [K01539; EC 7.2.2.13]
  Atp1a2 (100729524): sodium/potassium-transporting ATPase subunit alpha-2 [K01539; EC 7.2.2.13]
  100729796: LOW QUALITY PROTEIN: sodium/potassium-transporting ATPase subunit alpha-4 [K01539; EC 7.2.2.13]
  Atp1b1 (100135483): sodium/potassium-transporting ATPase subunit beta-1 [K01540]
  Atp1b3 (100135484): sodium/potassium-transporting ATPase subunit beta-3 [K01540]
  Atp1b4 (100713904): protein ATP1B4 isoform X2 [K01540]
  Atp1b2 (100733951): sodium/potassium-transporting ATPase subunit beta-2 [K01540]
  Slco1a2 (100714302): solute carrier organic anion transporter family member 1A2 [K03460]
  Prkacb (100712694): cAMP-dependent protein kinase catalytic subunit beta isoform X1 [K04345; EC 2.7.11.11]
  Prkaca (100735694): cAMP-dependent protein kinase catalytic subunit alpha isoform X1 [K04345; EC 2.7.11.11]
  Sctr (100717882): secretin receptor [K04588]
  100732158: guanine nucleotide-binding protein G(s) subunit alpha [K04632]
  100732436: guanine nucleotide-binding protein G(s) subunit alpha [K04632]
  Kcnn2 (100734732): small conductance calcium-activated potassium channel protein 2 [K04943]
  Cftr (100719898): cystic fibrosis transmembrane conductance regulator [K05031; EC 5.6.1.6]
  100718030: solute carrier organic anion transporter family member 1B3 [K05043]
  100718313: solute carrier organic anion transporter family member 1B3-like [K05043]
  100718591: solute carrier organic anion transporter family member 1B3-like [K05043]
  100718861: solute carrier organic anion transporter family member 1B3-like [K05043]
  100719136: LOW QUALITY PROTEIN: solute carrier organic anion transporter family member 1B3-like [K05043]
  Sct (100733638): secretin [K05263]
  100732684: multidrug resistance protein 1-like [K05658; EC 7.6.2.2]
  Abcb1 (100733532): multidrug resistance protein 1 [K05658; EC 7.6.2.2]
  Abcb11 (100337637): bile salt export pump [K05664]
  Abcc2 (100718828): canalicular multispecific organic anion transporter 1 [K05666]
  Abcc3 (100713825): canalicular multispecific organic anion transporter 2 isoform X1 [K05667]
  Abcc4 (100727718): multidrug resistance-associated protein 4 [K05673]
  100715503: ATP-binding cassette sub-family G member 2-like [K05681]
  100715785: LOW QUALITY PROTEIN: ATP-binding cassette sub-family G member 2-like [K05681]
  100716022: LOW QUALITY PROTEIN: ATP-binding cassette sub-family G member 2-like [K05681]
  100716350: ATP-binding cassette sub-family G member 2-like isoform X1 [K05681]
  100716581: ATP-binding cassette sub-family G member 2-like isoform X1 [K05681]
  100716628: ATP-binding cassette sub-family G member 2-like isoform X1 [K05681]
  100717137: ATP-binding cassette sub-family G member 2-like [K05681]
  100717413: ATP-binding cassette sub-family G member 2-like [K05681]
  100717692: ATP-binding cassette sub-family G member 2-like [K05681]
  100719364: ATP-binding cassette sub-family G member 2-like [K05681]
  100723442: ATP-binding cassette sub-family G member 2 isoform X2 [K05681]
  Abcg5 (100725312): ATP-binding cassette sub-family G member 5 [K05683]
  Abcg8 (100725586): ATP-binding cassette sub-family G member 8 [K05684]
  Slc9a1 (100712925): sodium\/hydrogen exchanger 1 isoform X1 [K05742]
  Slc2a1 (100715554): solute carrier family 2, facilitated glucose transporter member 1 [K07299]
  Adcy1 (100715672): adenylate cyclase type 1 [K08041; EC 4.6.1.1]
  Adcy2 (100731999): adenylate cyclase type 2 isoform X1 [K08042; EC 4.6.1.1]
  Adcy3 (100725667): adenylate cyclase type 3 [K08043; EC 4.6.1.1]
  Adcy4 (100715532): adenylate cyclase type 4 [K08044; EC 4.6.1.1]
  Adcy5 (100714732): adenylate cyclase type 5 isoform X1 [K08045; EC 4.6.1.1]
  Adcy6 (100731224): adenylate cyclase type 6 isoform X1 [K08046; EC 4.6.1.1]
  Adcy7 (100726699): adenylate cyclase type 7 [K08047; EC 4.6.1.1]
  Adcy8 (100722340): adenylate cyclase type 8 isoform X1 [K08048; EC 4.6.1.1]
  Adcy9 (100717226): adenylate cyclase type 9 isoform X2 [K08049; EC 4.6.1.1]
  100736189: solute carrier family 22 member 1 isoform X2 [K08198]
  Slc22a7 (100714866): solute carrier family 22 member 7 [K08204]
  Slc22a8 (100731186): solute carrier family 22 member 8 [K08205]
  Rxra (100728437): retinoic acid receptor RXR-alpha isoform X1 [K08524]
  Nr1h4 (100734377): bile acid receptor isoform X2 [K08537]
  Nr0b2 (100726296): nuclear receptor subfamily 0 group B member 2 [K08563]
  Slc27a5 (100717817): bile acyl-CoA synthetase isoform X1 [K08748; EC 6.2.1.7]
  Aqp1 (100715876): aquaporin-1 [K09864]
  Aqp4 (100716839): aquaporin-4 isoform X2 [K09866]
  Aqp8 (100719922): aquaporin-8 [K09869]
  Aqp9 (100718444): aquaporin-9 [K09877]
  Std2 (100379531): 3-beta-hydroxysteroid sulfotransferase [K11822; EC 2.8.2.14]
  Std1 (100379581): 3-alpha-hydroxysteroid sulfotransferase [K11822; EC 2.8.2.14]
  100721490: 3-beta-hydroxysteroid sulfotransferase-like [K11822; EC 2.8.2.14]
  100729579: 3-beta-hydroxysteroid sulfotransferase-like [K11822; EC 2.8.2.14]
  100730125: 3-beta-hydroxysteroid sulfotransferase-like [K11822; EC 2.8.2.14]
  100731507: 3-alpha-hydroxysteroid sulfotransferase-like [K11822; EC 2.8.2.14]
  Slc9a3 (100734952): sodium/hydrogen exchanger 3 isoform X1 [K12040]
  Ldlr (100724238): low-density lipoprotein receptor [K12473]
  Slc4a4 (100135635): electrogenic sodium bicarbonate cotransporter 1 [K13575]
  Slc4a2 (100135618): anion exchange protein 2 [K13855]
  Slc4a5 (100714846): electrogenic sodium bicarbonate cotransporter 4 [K13857]
  Scarb1 (100322870): scavenger receptor class B member 1 isoform X1 [K13885]
  100719270: sodium\/glucose cotransporter 1-like [K14158]
  Slc5a1 (100728093): sodium\/glucose cotransporter 1 [K14158]
  Slc10a1 (100724211): LOW QUALITY PROTEIN: sodium\/bile acid cotransporter [K14341]
  Slc10a2 (100733636): ileal sodium\/bile acid cotransporter [K14342]
  Nceh1 (100733399): neutral cholesterol ester hydrolase 1 [K14349; EC 3.1.1.-]
  Slc51a (100723759): organic solute transporter subunit alpha [K14360]
  100713971: organic solute transporter subunit beta-like [K14361]
  Slc51b (111753916): organic solute transporter subunit beta-like [K14361]
  Ca2 (100719293): LOW QUALITY PROTEIN: carbonic anhydrase 2 [K18245; EC 4.2.1.1]
